Base excision repair - Dromaius novaehollandiae (emu)
KEGG pathway dne03410
Organism: Dromaius novaehollandiae (emu) (Eukaryotes > Animals > Birds > Palaeognathae)
Genes are placed on KEGG's reference pathway by orthology. The organism may not use every step.
Class: Genetic Information Processing > Replication and repair

Genes:
* POLE (112987153): DNA polymerase epsilon catalytic subunit A [K02324; EC 2.7.7.7]
* POLE2 (112993849): DNA polymerase epsilon subunit 2 [K02325; EC 2.7.7.7]
* POLE3 (112991404): DNA polymerase epsilon subunit 3 [K02326; EC 2.7.7.7]
* POLD2 (112995688): DNA polymerase delta subunit 2 [K02328]
* POLB (112990466): DNA polymerase beta [K02330; EC 2.7.7.7, 4.2.99.-]
* POLG (112996004): DNA polymerase subunit gamma-1 [K02332; EC 2.7.7.7]
* POLG2 (112982490): DNA polymerase gamma 2 [K02333]
* POLD3 (112990000): DNA polymerase delta subunit 3 isoform X1 [K03504]
* POLE4 (112986244): DNA polymerase epsilon subunit 4 [K03506; EC 2.7.7.7]
* POLL (112984808): DNA polymerase lambda isoform X1 [K03512; EC 2.7.7.7, 4.2.99.-]
* MUTYH (112985689): adenine DNA glycosylase [K03575; EC 3.2.2.31]
* UNG (112991867): uracil-DNA glycosylase [K03648; EC 3.2.2.27]
* MPG (112987714): DNA-3-methyladenine glycosylase [K03652; EC 3.2.2.21]
* OGG1 (112979163): N-glycosylase/DNA lyase [K03660; EC 3.2.2.-, 4.2.99.18]
* FEN1 (112988673): flap endonuclease-1 [K04799; EC 3.1.-.-]
* PCNA (112990024): proliferating cell nuclear antigen [K04802]
* PARG (112993270): poly(ADP-ribose) glycohydrolase isoform X1 [K07759; EC 3.2.1.143]
* NEIL1 (112992487): endonuclease 8-like 1 [K10567; EC 3.2.2.-, 4.2.99.18]
* NEIL2 (112991173): endonuclease 8-like 2 [K10568; EC 3.2.2.-, 4.2.99.18]
* NEIL3 (112986093): endonuclease 8-like 3 [K10569; EC 3.2.2.-, 4.2.99.18]
* LIG1 (112995498): DNA ligase 1 [K10747; EC 6.5.1.1, 6.5.1.6, 6.5.1.7]
* RFC1 (112979480): replication factor C subunit 1 [K10754]
* RFC4 (112980172): replication factor C subunit 2/4 [K10755]
* RFC2 (112987369): replication factor C subunit 2/4 [K10755]
* RFC3 (112982150): replication factor C subunit 3/5 [K10756]
* RFC5 (112994699): replication factor C subunit 3/5 [K10756]
* NTHL1 (112985367): endonuclease III-like protein 1 [K10773; EC 3.2.2.-, 4.2.99.18]
* LIG3 (112987312): DNA ligase 3 [K10776; EC 6.5.1.1]
* PARP3 (112986952): protein mono-ADP-ribosyltransferase 3/4 [K10798; EC 2.4.2.-]
* PARP4 (112990414): protein mono-ADP-ribosyltransferase 3/4 [K10798; EC 2.4.2.-]
* MBD4 (112982913): methyl-CpG-binding domain protein 4 [K10801; EC 3.2.2.-]
* HMGB1 (112988406): high mobility group protein B1 [K10802]
* XNDC1N (112993977): DNA-repair protein XRCC1 [K10803]
* TDP1 (112990379): tyrosyl-DNA phosphodiesterase 1 [K10862; EC 3.1.4.-]
* APTX (112989808): aprataxin isoform X1 [K10863; EC 3.6.1.70, 3.6.1.71, 3.6.1.72]
* ADPRS (112985763): poly(ADP-ribose) glycohydrolase ARH3 [K11687; EC 3.2.1.143]
* TDG (112993925): G/T mismatch-specific thymine DNA glycosylase isoform X1 [K20813; EC 3.2.2.29]
* PARP1 (112980031): poly [ADP-ribose] polymerase 1 [K24070; EC 2.4.2.30]
